Organism: Allosediminivita pacifica. Proteins placed by automatic annotation (unreviewed entries).

Sub-pathway: D-alanine from L-alanine
Step 1 of 1: alanine racemase (EC 5.1.1.1). Genes: C8N44_11138 (A0A2T6AV63)
  L-alanine = D-alanine [RHEA:20249]

Pathway: D-alanine biosynthesis (amino-acid biosynthesis) in Allosediminivita pacifica.
